XMP biosynthesis via salvage pathway in Rhizobium altiplani

Class: Purine metabolism. Proteins placed by automatic annotation (unreviewed entries).

Sub-pathway: XMP from xanthine
Step 1 of 1: xanthine phosphoribosyltransferase (EC 2.4.2.22); hypoxanthine phosphoribosyltransferase (EC 2.4.2.8). Genes: gpt (AS026_37365, A0A109JV82)
  XMP + diphosphate = xanthine + 5-phospho-alpha-D-ribose 1-diphosphate [RHEA:10800]
  IMP + diphosphate = hypoxanthine + 5-phospho-alpha-D-ribose 1-diphosphate [RHEA:17973]
  GMP + diphosphate = guanine + 5-phospho-alpha-D-ribose 1-diphosphate [RHEA:25424]
